1867263.3 (emmamglass/ProbioticsAndWomensHealth): Porphyrin and chlorophyll metabolism
Organism: Elizabethkingia occulta
23 reactions and 29 genes.
The model file names no subsystems; reactions are grouped by the subsystem or pathway that their identifiers have in BiGG, VMH, KEGG or MetaCyc, so a group may be only a fragment of its pathway.
Identifiers like ncn:BZZ01_15460 are KEGG genes, often of other species, which seem to stand in for this genome's matching genes.

reaction | equation | compartment | EC | gene rule | PMID
(S)-4-Amino-5-oxopentanoate 4,5-aminomutase | L-Glutamate1-semialdehyde ⇌ 5-Aminolevulinate | cytosol | 5.4.3.8 | ncn:BZZ01_15460 or ego:BBD34_12650 | -
5-Aminolevulinate hydro-lyase(adding 5-aminolevulinate and | 2 5-Aminolevulinate → Porphobilinogen + 2 H2O + H+ | cytosol | 4.2.1.24 | elb:VO54_01975 | -
(4-[2-carboxyethyl]-3-[carboxymethyl]pyrrol-2-yl)methyltransferase (hydrolysing) | H2O + 4 Porphobilinogen → 4 NH3 + Hydroxymethylbilane | cytosol | 2.5.1.61, 4.3.1.8 | elz:FCS00_11010 | -
Hydroxymethylbilane hydro-lyase(cyclizing) | Hydroxymethylbilane ⇌ UroporphyrinogenIII + H2O | cytosol | 4.2.1.75 | ego:BBD34_09050 or eao:BD94_0170 | -
Uroporphyrinogen Methyltransferase | 2 S-Adenosyl-L-methionine + UroporphyrinogenIII ⇌ Precorrin 2 + 2 S-Adenosyl-homocysteine + H+ | cytosol | 2.1.1.107 | eao:BD94_3245 | -
S-Adenosyl-L-Methionine:Cobalt-Precorrin-5B (C1)-Methyltransferase | S-Adenosyl-L-methionine + Cobalt-precorrin 5B ⇌ S-Adenosyl-homocysteine + Cobalt-precorrin 6 + H+ | cytosol | 2.1.1.195 | fpr:FP2_02770 or pth:PTH_0951 | -
S-Adenosyl-L-methionine:precorrin-3B C17-methyltransferase | Precorrin 3B + S-Adenosyl-L-methionine ⇌ Precorrin 4 + S-Adenosyl-homocysteine + 2 H+ | cytosol | 2.1.1.131 | lwd:JCM16777_1766 | -
precorrin-3B C17-methyltransferase | Cobalt-precorrin 3 + S-Adenosyl-L-methionine ⇌ Cobalt-precorrin 4 + S-Adenosyl-homocysteine + H+ | cytosol | 2.1.1.131 | lwd:JCM16777_1766 | -
S-Adenosyl-L-methionine:uroporphyrin-III C-methyltransferase | NAD + Precorrin 2 ⇌ NADH + 2 H+ + Sirohydrochlorin | cytosol | 1.3.1.76 | blck:DM815_01390 | -
Anaerobic Cobalt Chelatase | Co2+ + Sirohydrochlorin ⇌ Cobalt-precorrin 2 + 2 H+ | cytosol | 4.99.1.3 | kal:KALB_1452 | -
Sirohydrochlorin Ferrochelatase | Sirohydrochlorin + Fe2+ ⇌ Siroheme + 2 H+ | cytosol | 4.99.1.4 | blck:DM815_01390 | -
Uroporphyrinogen Iii Decarboxylase | 4 H+ + UroporphyrinogenIII → 4 CO2 + CoproporphyrinogenIII | cytosol | 4.1.1.37 | eao:BD94_3998 | -
Coproporphyrinogen-Iii:S-Adenosyl-L-Methionine Oxidoreductase(Decarboxylating) | CoproporphyrinogenIII + 2 S-Adenosyl-L-methionine ⇌ ProtoporphyrinogenIX + 2 CO2 + 2 L-Methionine + 2 5'-Deoxyadenosine | cytosol | 1.3.98.3, 1.3.99.22 | elz:FCS00_00170 or csr:Cspa_c34350 or cnr:EB819_00920 | -
Coproporphyrinogen Iii Oxidase | O2 + 2 H+ + CoproporphyrinogenIII → 2 H2O + 2 CO2 + ProtoporphyrinogenIX | cytosol | 1.3.3.3 | marf:CJ739_1416 | -
CobT | Nicotinate ribonucleotide + Dimethylbenzimidazole ⇌ alpha-Ribazole 5'-phosphate + H+ + Niacin | cytosol | 2.4.2.21 | haxi:HAALTHF_42550n or bpsa:BBU_1201 or bpl:BURPS1106A_1037 | -
alpha-ribazole 5-phosphate phosphatase | H2O + alpha-Ribazole 5'-phosphate → alpha-Ribazole + Phosphate | cytosol | 3.1.3.73 | tli:Tlie_0146 | -
ATP:cobinamide Cobeta-adenosyltransferase | Cobinamide + ATP ⇌ Triphosphate + Adenosyl cobinamide | cytosol | 2.5.1.17 | ego:BBD34_05815 | -
ATP:cob(I)yrinic acid-a,c-diamide Cobeta-adenosyltransferase | Cob(I)yrinate diamide + ATP ⇌ Adenosyl cobyrinate diamide + Triphosphate | cytosol | 2.5.1.17 | ego:BBD34_05815 | -
Atp:Cob(I)Alamin Co-Beta-Adenosyltransferase | Cbl + ATP ⇌ Calomide + Triphosphate | cytosol | 2.5.1.17 | ego:BBD34_05815 | -
Magnesium-protoporphyrin IX chelatase | Mg + Protoporphyrin + H2O + ATP ⇌ Mg-protoporphyrin IX + ADP + Phosphate + 3 H+ | cytosol | 6.6.1.1 | pdl:Pyrde_1416 or mka:MK0192 or salq:SYNTR_0276 or abri:DFR85_08545 | -
Ferroxidase, Iron Ii:Oxygen Oxidoreductase | 4 Fe2+ + O2 + 4 H+ ⇌ 4 fe3 + 2 H2O | cytosol | 1.16.3.1 | dvn:HQ394_11640 or saci:Sinac_7157 | -
RXN-10642 | UroporphyrinogenI + 4 H+ → CoproporphyrinogenI + 4 CO2 | cytosol | 4.1.1.37 | eao:BD94_3998 | -
FCLT | Protoporphyrin + Fe2+ ⇌ Heme + 2 H+ | cytosol | 4.99.1.1 | ego:BBD34_11395 | -

Genes: ncn:BZZ01_15460, ego:BBD34_12650, haxi:HAALTHF_42550n, bpsa:BBU_1201, bpl:BURPS1106A_1037, fpr:FP2_02770, pth:PTH_0951, ego:BBD34_05815, kal:KALB_1452, pdl:Pyrde_1416, mka:MK0192, salq:SYNTR_0276, abri:DFR85_08545, elz:FCS00_00170, csr:Cspa_c34350, cnr:EB819_00920, elb:VO54_01975, tli:Tlie_0146, ego:BBD34_09050, eao:BD94_0170, elz:FCS00_11010, dvn:HQ394_11640, saci:Sinac_7157, lwd:JCM16777_1766, eao:BD94_3245, blck:DM815_01390, eao:BD94_3998, ego:BBD34_11395, marf:CJ739_1416